CDP-diacylglycerol biosynthesis in Strongylocentrotus purpuratus

Class: Phospholipid metabolism. Proteins placed by automatic annotation (unreviewed entries).

Sub-pathway: CDP-diacylglycerol from sn-glycerol 3-phosphate
Step 3 of 3: phosphatidate cytidylyltransferase (EC 2.7.7.41). Genes: LOC590057 (A0A7M7NEH2), LOC115921647 (A0A7M7NHY8)
  a 1,2-diacyl-sn-glycero-3-phosphate + CTP + H(+) = a CDP-1,2-diacyl-sn-glycerol + diphosphate [RHEA:16229]

Not placed at a step:
Other members. Genes: LOC575960 (A0A7M7N093)
